Pathway: Pyruvate metabolism - Pteronotus mesoamericanus (Parnell's mustached bat)
KEGG pathway ppam00620
Organism: Pteronotus mesoamericanus (Parnell's mustached bat) (Eukaryotes > Animals > Mammals > Chiroptera)
Derived from the reference map by orthology, which does not show that the pathway is active here.
Class: Metabolism > Carbohydrate metabolism

Pyruvate oxidation, pyruvate => acetyl-CoA (module M00307, complete in this genome):
(1) Pyruvate + Thiamin diphosphate => 2-(alpha-Hydroxyethyl)thiamine diphosphate. Pyruvate + Thiamin diphosphate <=> 2-(alpha-Hydroxyethyl)thiamine diphosphate + CO2 (R00014, EC 1.2.4.1). Catalysed by pyruvate dehydrogenase E1 component subunit alpha: PDHA1 (129076931), PDHA2 (129085187); pyruvate dehydrogenase E1 component subunit beta: PDHB (129087923).
(2) 2-(alpha-Hydroxyethyl)thiamine diphosphate + Enzyme N6-(lipoyl)lysine <=> [Dihydrolipoyllysine-residue acetyltransferase] S-acetyldihydrolipoyllysine + Thiamin diphosphate (R03270, EC 1.2.4.1). Catalysed by pyruvate dehydrogenase E1 component subunit alpha: PDHA1, PDHA2; pyruvate dehydrogenase E1 component subunit beta: PDHB.
(3) [Dihydrolipoyllysine-residue acetyltransferase] S-acetyldihydrolipoyllysine <=> Acetyl-CoA + Enzyme N6-(dihydrolipoyl)lysine. Acetyl-CoA + Enzyme N6-(dihydrolipoyl)lysine <=> CoA + [Dihydrolipoyllysine-residue acetyltransferase] S-acetyldihydrolipoyllysine (R02569, EC 2.3.1.12). Catalysed by pyruvate dehydrogenase E2 component (dihydrolipoyllysine-residue acetyltransferase): DLAT (129085956).
Alternative to steps 1-3: Pyruvate => Acetyl-CoA. Pyruvate + CoA + NAD+ <=> Acetyl-CoA + CO2 + NADH + H+ (R00209, EC 1.2.1.104). Catalysed by pyruvate dehydrogenase E1 component subunit alpha: PDHA1, PDHA2; pyruvate dehydrogenase E1 component subunit beta: PDHB; dihydrolipoyl dehydrogenase: DLD (129063351); pyruvate dehydrogenase E2 component (dihydrolipoyllysine-residue acetyltransferase): DLAT.
(4) Enzyme N6-(dihydrolipoyl)lysine <=> Enzyme N6-(lipoyl)lysine. Enzyme N6-(dihydrolipoyl)lysine + NAD+ <=> Enzyme N6-(lipoyl)lysine + NADH + H+ (R07618, EC 1.8.1.4). Catalysed by dihydrolipoyl dehydrogenase: DLD.

Further reactions:
(S)-Malate <=> Pyruvate + CO2. (S)-Malate + NADP+ <=> Pyruvate + CO2 + NADPH + H+ (R00216, EC 1.1.1.40). Catalysed by malate dehydrogenase (oxaloacetate-decarboxylating)(NADP+): ME3 (129072806), ME1 (129067602).
Oxaloacetate <=> (S)-Malate. (S)-Malate + NAD+ <=> Oxaloacetate + NADH + H+ (R00342, EC 1.1.1.37). Catalysed by malate dehydrogenase: MDH1 (129081350); malate dehydrogenase: MDH2 (129083792).
Phosphoenolpyruvate => Pyruvate. ATP + Pyruvate <=> ADP + Phosphoenolpyruvate (R00200, EC 2.7.1.40). Catalysed by pyruvate kinase: 129078498, 129079822, PKM (129061789); pyruvate kinase isozymes R/L: PKLR (129062152).
Acetyl phosphate => Acetate. Acetyl phosphate + H2O <=> Acetate + Orthophosphate (R00317, EC 3.6.1.7). Catalysed by acylphosphatase: 129088321, ACYP2 (129072054).
Acetyl-CoA => Acetate. Acetyl-CoA + H2O <=> CoA + Acetate (R00227, EC 3.1.2.1). Catalysed by acetyl-CoA hydrolase: ACOT12 (129074655).
Acetate <=> Acetyl adenylate. ATP + Acetate <=> Diphosphate + Acetyl adenylate (R00316, EC 6.2.1.1). Catalysed by acetyl-CoA synthetase: 129081778, 129081781, ACSS2 (129070750).
Acetyl adenylate <=> Acetyl-CoA. Acetyl adenylate + CoA <=> AMP + Acetyl-CoA (R00236, EC 6.2.1.1). Catalysed by acetyl-CoA synthetase: 129081778, 129081781, ACSS2.
Acetyl-CoA => Acetoacetyl-CoA. 2 Acetyl-CoA <=> CoA + Acetoacetyl-CoA (R00238, EC 2.3.1.9). Catalysed by acetyl-CoA C-acetyltransferase: ACAT1 (129086035), ACAT2 (129067890).
(S)-Malate <=> Pyruvate. (S)-Malate + NAD+ <=> Pyruvate + CO2 + NADH + H+ (R00214, EC 1.1.1.38). Catalysed by malate dehydrogenase (oxaloacetate-decarboxylating): ME2 (129078723).
Pyruvate => Oxaloacetate. ATP + Pyruvate + HCO3- <=> ADP + Orthophosphate + Oxaloacetate (R00344, EC 6.4.1.1). Catalysed by pyruvate carboxylase: PC (129068541).
Acetyl-CoA => Malonyl-CoA. ATP + Acetyl-CoA + HCO3- <=> ADP + Orthophosphate + Malonyl-CoA (R00742, EC 6.4.1.2). Catalysed by acetyl-CoA carboxylase / biotin carboxylase 2: ACACB (129087286); acetyl-CoA carboxylase / biotin carboxylase 1: ACACA (129071540).
(R)-Lactate => Pyruvate. (R)-Lactate + 2 Ferricytochrome c <=> Pyruvate + 2 Ferrocytochrome c + 2 H+ (R00197, EC 1.1.2.4). Catalysed by D-lactate dehydrogenase (cytochrome): LDHD (129075189).
Phosphoenolpyruvate => Pyruvate. Nucleoside triphosphate + Pyruvate <=> NDP + Phosphoenolpyruvate (R02320, EC 2.7.1.40). Catalysed by pyruvate kinase: 129078498, 129079822, PKM; pyruvate kinase isozymes R/L: PKLR.
Oxaloacetate <=> Phosphoenolpyruvate. GTP + Oxaloacetate <=> GDP + Phosphoenolpyruvate + CO2 (R00431, EC 4.1.1.32). Catalysed by phosphoenolpyruvate carboxykinase (GTP): PCK1 (129070603), PCK2 (129074148).
Oxaloacetate <=> Phosphoenolpyruvate. ITP + Oxaloacetate <=> IDP + Phosphoenolpyruvate + CO2 (R00726, EC 4.1.1.32). Catalysed by phosphoenolpyruvate carboxykinase (GTP): PCK1, PCK2.
(S)-Malate <=> Fumarate. (S)-Malate <=> Fumarate + H2O (R01082, EC 4.2.1.2). Catalysed by fumarate hydratase, class II: FH (129073038).
(S)-Lactate <=> Pyruvate. (S)-Lactate + NAD+ <=> Pyruvate + NADH + H+ (R00703, EC 1.1.1.27). Catalysed by L-lactate dehydrogenase: 129061865, 129081792, 129064564, LDHB (129084983), 129072809, 129080520, LDHAL6A (129080681), 129080760, 129067871.
Ethanol <=> Acetaldehyde. Ethanol + NADP+ <=> Acetaldehyde + NADPH + H+ (R00746, EC 1.1.1.2). Catalysed by alcohol dehydrogenase (NADP+): AKR1A1 (129069398).
Acetaldehyde <=> Acetate. Acetaldehyde + NAD+ + H2O <=> Acetate + NADH + H+ (R00710, EC 1.2.1.3). Catalysed by aldehyde dehydrogenase (NAD+): ALDH3A2 (129068768), ALDH16A1 (129082929), ALDH1B1 (129079409), ALDH2 (129087308); aldehyde dehydrogenase family 9 member A1: ALDH9A1 (129082069); aldehyde dehydrogenase family 7 member A1: ALDH7A1 (129083866).
Ethanol <=> Acetaldehyde. Ethanol + NAD+ <=> Acetaldehyde + NADH + H+ (R00754, EC 1.1.1.1). Catalysed by S-(hydroxymethyl)glutathione dehydrogenase / alcohol dehydrogenase: 129085336; alcohol dehydrogenase 1/7: 129085333, 129085334; alcohol dehydrogenase 6: ADH6 (129085335).
(R)-S-Lactoylglutathione => (R)-Lactate. (R)-S-Lactoylglutathione + H2O <=> Glutathione + (R)-Lactate (R01736, EC 3.1.2.6). Catalysed by hydroxyacylglutathione hydrolase: HAGH (129083578).
(R)-Lactaldehyde <=> Methylglyoxal. (R)-Lactaldehyde + NAD+ <=> Methylglyoxal + NADH + H+ (R02527, EC 1.1.1.79). Catalysed by glyoxylate/hydroxypyruvate reductase: GRHPR (129079687).
(R)-S-Lactoylglutathione <=> Methylglyoxal. (R)-S-Lactoylglutathione <=> Glutathione + Methylglyoxal (R02530, EC 4.4.1.5). Catalysed by lactoylglutathione lyase: GLO1 (129067434), 129080560.

Compounds on the reference map, across all species:
Pyruvate; Acetyl-CoA; Acetate; Oxaloacetate; Succinate; Formate; Thiamin diphosphate; Phosphoenolpyruvate; Malonyl-CoA; Acetaldehyde; Fumarate; (S)-Malate; (S)-Lactate; Acetyl phosphate; (R)-Lactate; Acetoacetyl-CoA; (S)-Lactaldehyde; Ethanol; Methylglyoxal; (R)-Lactaldehyde; (R)-2-Hydroxybutane-1,2,4-tricarboxylate; (R)-2-Ethylmalate; alpha-Isopropylmalate; Acetylenedicarboxylate; (R)-S-Lactoylglutathione; 2-Hydroxyethylenedicarboxylate; 2-(alpha-Hydroxyethyl)thiamine diphosphate; Acetyl adenylate; 2-Propylmalate; Enzyme N6-(lipoyl)lysine; Enzyme N6-(dihydrolipoyl)lysine; [Dihydrolipoyllysine-residue acetyltransferase] S-acetyldihydrolipoyllysine

Modules complete in this genome:
Pyruvate oxidation, pyruvate => acetyl-CoA (M00307)

Related pathways:
Glycolysis / Gluconeogenesis; Citrate cycle (TCA cycle); Fatty acid biosynthesis; Alanine, aspartate and glutamate metabolism; Glycine, serine and threonine metabolism; Valine, leucine and isoleucine biosynthesis; Glyoxylate and dicarboxylate metabolism; Propanoate metabolism; Butanoate metabolism; Nicotinate and nicotinamide metabolism
